Organism: Seonamhaeicola sediminis. Proteins placed by automatic annotation (unreviewed entries).

Sub-pathway: L-glutamate from L-proline
Step 2 of 2: L-glutamate gamma-semialdehyde dehydrogenase (EC 1.2.1.88). Genes: pruA (E1J38_004830, A0A562YFR7)
  L-glutamate 5-semialdehyde + NAD(+) + H2O = L-glutamate + NADH + 2 H(+) [RHEA:30235]

Pathway: L-proline degradation into L-glutamate (amino-acid degradation) in Seonamhaeicola sediminis.
